MapMan bin: Cellular respiration > pyruvate oxidation > mitochondrial pyruvate dehydrogenase complex > dihydrolipoamide dehydrogenase component E3
Species: Davidia involucrata
Database: MapMan bin assignment (PLAZA 5.0)
Identifier: 2.2.1.3
Parent bin: Cellular respiration > pyruvate oxidation > mitochondrial pyruvate dehydrogenase complex

Genes assigned to this bin (2):
- Dinv29547
- Dinv17913
